Cytoskeleton organisation > plastid movement > WEB1-PMI2 actin filament reorganisation complex
Lotus japonicus, MapMan bin assignment (PLAZA 5.0)

Identifier: 20.5.7
Parent bin: Cytoskeleton organisation > plastid movement
Child terms with annotated genes: Cytoskeleton organisation > plastid movement > WEB1-PMI2 actin filament reorganisation complex > component WEB1 (2); Cytoskeleton organisation > plastid movement > WEB1-PMI2 actin filament reorganisation complex > component PMI2 (1)

Cytoskeleton organisation > plastid movement > WEB1-PMI2 actin filament reorganisation complex > component WEB1 (2):
Lj1g0023955, Lj5g0004674

Cytoskeleton organisation > plastid movement > WEB1-PMI2 actin filament reorganisation complex > component PMI2 (1):
Lj1g0028143
